Cysteine and methionine metabolism - Methanofervidicoccus sp. A16
KEGG pathway metf00270
Organism: Methanofervidicoccus sp. A16 (Prokaryotes > Archaea > Methanobacteriota > Methanofervidicoccus)
Projected from a reference pathway through KEGG orthologs, so not all of it need apply to this organism.
Class: Metabolism > Amino acid metabolism

Methionine biosynthesis, aspartate => homoserine => methionine (module M00017, partly present):
1. L-Aspartate => 4-Phospho-L-aspartate. ATP + L-Aspartate <=> ADP + 4-Phospho-L-aspartate (R00480, EC 2.7.2.4). Catalysed by aspartate kinase: CFE53_03945.
2. 4-Phospho-L-aspartate => L-Aspartate 4-semialdehyde. L-Aspartate 4-semialdehyde + Orthophosphate + NADP+ <=> 4-Phospho-L-aspartate + NADPH + H+ (R02291, EC 1.2.1.11). Catalysed by aspartate-semialdehyde dehydrogenase: asd (CFE53_03750).
3. L-Aspartate 4-semialdehyde <=> L-Homoserine. L-Homoserine + NAD+ <=> L-Aspartate 4-semialdehyde + NADH + H+ (R01773, EC 1.1.1.3). Catalysed by homoserine dehydrogenase: CFE53_06745. Alternatively: L-Homoserine + NADP+ <=> L-Aspartate 4-semialdehyde + NADPH + H+ (R01775, EC 1.1.1.3). Catalysed by homoserine dehydrogenase: CFE53_06745.
4. L-Homoserine <=> O-Succinyl-L-homoserine. Reaction R01777. No gene is listed for this step.
5. O-Succinyl-L-homoserine => L-Cystathionine. Reaction R03260. No gene is listed for this step.
6. From the product of step 3: L-Homoserine => O-Phospho-L-homoserine. ATP + L-Homoserine <=> ADP + O-Phospho-L-homoserine (R01771, EC 2.7.1.39). Catalysed by homoserine kinase: CFE53_03545.
7. O-Phospho-L-homoserine => L-Cystathionine. Reaction R13363. No gene is listed for this step.
8. L-Cystathionine => L-Homocysteine. Reaction R01286. No gene is listed for this step.
9. L-Homocysteine => L-Methionine. 5-Methyltetrahydropteroyltri-L-glutamate + L-Homocysteine <=> Tetrahydropteroyltri-L-glutamate + L-Methionine (R04405, EC 2.1.1.14). Catalysed by 5-methyltetrahydropteroyltriglutamate--homocysteine methyltransferase: CFE53_00870.

Further reactions:
* L-Methionine => S-Adenosyl-L-methionine. Orthophosphate + Diphosphate + S-Adenosyl-L-methionine <=> ATP + L-Methionine + H2O (R00177, EC 2.5.1.6). Catalysed by S-adenosylmethionine synthetase: CFE53_00025.
* S-Adenosyl-L-methionine => S-Adenosylmethioninamine. S-Adenosyl-L-methionine + H+ <=> S-Adenosylmethioninamine + CO2 (R00178, EC 4.1.1.50). Catalysed by S-adenosylmethionine decarboxylase: speD (CFE53_03970).
* S-Adenosylmethioninamine => 5'-Methylthioadenosine. S-Adenosylmethioninamine + Putrescine <=> 5'-Methylthioadenosine + Spermidine (R01920, EC 2.5.1.16). Catalysed by spermidine synthase: speE (CFE53_03975).
* S-Methyl-5-thio-D-ribose 1-phosphate <=> S-Methyl-5-thio-D-ribulose 1-phosphate (R04420, EC 5.3.1.23). Catalysed by methylthioribose-1-phosphate isomerase: mtnA (CFE53_01840).
* 5'-Methylthioadenosine => 5'-S-Methyl-5'-thioinosine. 5'-Methylthioadenosine + H2O <=> 5'-S-Methyl-5'-thioinosine + Ammonia (R09660, EC 3.5.4.31). Catalysed by 5-methylthioadenosine/S-adenosylhomocysteine deaminase: CFE53_00220, CFE53_00570.
* 5'-S-Methyl-5'-thioinosine => S-Methyl-5-thio-D-ribose 1-phosphate. 5'-S-Methyl-5'-thioinosine + Orthophosphate <=> Hypoxanthine + S-Methyl-5-thio-D-ribose 1-phosphate (R09668, EC 2.4.2.44). Catalysed by 5'-methylthioinosine phosphorylase: CFE53_00210.
* L-Aspartate 4-semialdehyde => L-Homocysteine. Hydrogen sulfide + L-Aspartate 4-semialdehyde + 2 Reduced ferredoxin + 2 H+ <=> L-Homocysteine + H2O + 2 Oxidized ferredoxin (R12505, EC 2.8.1.16). Catalysed by L-aspartate semialdehyde sulfurtransferase: CFE53_04920; L-aspartate semialdehyde sulfurtransferase ferredoxin: CFE53_04925.
* L-Homocysteine => S-Inosyl-L-homocysteine. S-Inosyl-L-homocysteine + H2O <=> Inosine + L-Homocysteine (R12588, EC 3.13.1.9). Catalysed by S-inosyl-L-homocysteine hydrolase: CFE53_02135.
* S-Inosyl-L-homocysteine => S-Adenosyl-L-homocysteine. S-Adenosyl-L-homocysteine + H2O <=> S-Inosyl-L-homocysteine + Ammonia (R00193, EC 3.5.4.28). Catalysed by 5-methylthioadenosine/S-adenosylhomocysteine deaminase: CFE53_00220, CFE53_00570.
* 2-Oxobutanoate <=> (S)-2-Aminobutanoate. (S)-2-Aminobutanoate + 2-Oxoglutarate <=> 2-Oxobutanoate + L-Glutamate (R10991, EC 2.6.1.42). Catalysed by branched-chain amino acid aminotransferase: CFE53_02975.
* 3-Sulfino-L-alanine => 3-Sulfinylpyruvate. 3-Sulfino-L-alanine + 2-Oxoglutarate <=> 3-Sulfinylpyruvate + L-Glutamate (R02619, EC 2.6.1.1). Catalysed by aspartate aminotransferase: CFE53_03530.
* L-Cysteine <=> Mercaptopyruvate. L-Cysteine + 2-Oxoglutarate <=> Mercaptopyruvate + Glutamate (R00896, EC 2.6.1.1). Catalysed by aspartate aminotransferase: CFE53_03530.
* L-Cysteate <=> 3-Sulfopyruvate. L-Cysteate + 2-Oxoglutarate <=> 3-Sulfopyruvate + L-Glutamate (R02433, EC 2.6.1.1). Catalysed by aspartate aminotransferase: CFE53_03530.
* 3-Phosphonooxypyruvate <=> 3-Phospho-D-glycerate. 3-Phospho-D-glycerate + NAD+ <=> 3-Phosphonooxypyruvate + NADH + H+ (R01513, EC 1.1.1.95). Catalysed by D-3-phosphoglycerate dehydrogenase / 2-oxoglutarate reductase: CFE53_06715.
* (2R)-3-Sulfolactate <=> 3-Sulfopyruvate. (2R)-3-Sulfolactate + NAD+ <=> 3-Sulfopyruvate + NADH + H+ (R07136, EC 1.1.1.37). Catalysed by malate dehydrogenase: CFE53_06380.
